(R)-pantothenate biosynthesis in Occultella aeris

Class: Cofactor biosynthesis. Proteins placed by automatic annotation (unreviewed entries).

Sub-pathway: (R)-pantoate from 3-methyl-2-oxobutanoate
Step 1 of 2: 3-methyl-2-oxobutanoate hydroxymethyltransferase (EC 2.1.2.11). Genes: panB (HALOF300_04114, A0A7M4DPN2)
  (6R)-5,10-methylene-5,6,7,8-tetrahydrofolate + 3-methyl-2-oxobutanoate + H2O = 2-dehydropantoate + (6S)-5,6,7,8-tetrahydrofolate [RHEA:11824]

Sub-pathway: (R)-pantothenate from (R)-pantoate and beta-alanine
Step 1 of 1: pantoate--beta-alanine ligase (AMP-forming) (EC 6.3.2.1). Genes: panC (HALOF300_01626, A0A7M4DHM8)
  (R)-pantoate + beta-alanine + ATP = (R)-pantothenate + AMP + diphosphate + H(+) [RHEA:10912]
